# RNA processing > pre-mRNA splicing > spliceosome assembly and disassembly > RNA helicase activities

Organism: Malus domestica
Source: MapMan bin assignment (PLAZA 5.0)

RNA processing > pre-mRNA splicing > spliceosome assembly and disassembly > RNA helicase activities > RNA helicase (Sub2) (4):
MD08G1154600, MD15G1124400, MD00G1022900, MD00G1174300

RNA processing > pre-mRNA splicing > spliceosome assembly and disassembly > RNA helicase activities > RNA helicase (Prp5) (2):
- MD06G1002800
- MD09G1086200

RNA processing > pre-mRNA splicing > spliceosome assembly and disassembly > RNA helicase activities > RNA helicase (Prp28) (2):
MD05G1025300 MD10G1025500

RNA processing > pre-mRNA splicing > spliceosome assembly and disassembly > RNA helicase activities > RNA helicase (Brr2) (4):
MD04G1240400 MD06G1201900 MD09G1063000 MD12G1257300

RNA processing > pre-mRNA splicing > spliceosome assembly and disassembly > RNA helicase activities > RNA helicase (Prp2) (3):
- MD02G1072500
- MD08G1042900
- MD06G1200100

RNA processing > pre-mRNA splicing > spliceosome assembly and disassembly > RNA helicase activities > RNA helicase (Prp16) (2):
- MD10G1223900
- MD16G1117100

RNA processing > pre-mRNA splicing > spliceosome assembly and disassembly > RNA helicase activities > RNA helicase (Prp22) (1):
- MD16G1060000

Identifier: 16.2.7.1
Parent bin: RNA processing > pre-mRNA splicing > spliceosome assembly and disassembly
Child terms with annotated genes: RNA processing > pre-mRNA splicing > spliceosome assembly and disassembly > RNA helicase activities > RNA helicase (Sub2) (4); RNA processing > pre-mRNA splicing > spliceosome assembly and disassembly > RNA helicase activities > RNA helicase (Prp5) (2); RNA processing > pre-mRNA splicing > spliceosome assembly and disassembly > RNA helicase activities > RNA helicase (Prp28) (2); RNA processing > pre-mRNA splicing > spliceosome assembly and disassembly > RNA helicase activities > RNA helicase (Brr2) (4); RNA processing > pre-mRNA splicing > spliceosome assembly and disassembly > RNA helicase activities > RNA helicase (Prp2) (3); RNA processing > pre-mRNA splicing > spliceosome assembly and disassembly > RNA helicase activities > RNA helicase (Prp16) (2); RNA processing > pre-mRNA splicing > spliceosome assembly and disassembly > RNA helicase activities > RNA helicase (Prp22) (1)
